Spermidine biosynthesis in Allomicrovenator marinus

Class: Amine and polyamine biosynthesis. Proteins placed by automatic annotation (unreviewed entries).

Sub-pathway: spermidine from putrescine
Step 1 of 1: spermidine synthase (EC 2.5.1.16). Genes: speE (FRD01_07215, A0A5B8XMF4), speE (FRD01_06315, A0A5B8XMK4)
  S-adenosyl 3-(methylsulfanyl)propylamine + putrescine = S-methyl-5'-thioadenosine + spermidine + H(+) [RHEA:12721]
